Organism: Ceratophyllum demersum
Source: MapMan bin assignment (PLAZA 5.0)

Genes assigned to this bin (2):
- CDE02G1945
- CDE09G1003

MapMan bin: Cell wall organisation > hemicellulose > arabinogalactan > biosynthesis > beta-1,3-arabinofuranosyltransferase (RAY)
Identifier: 21.2.5.1.4
Parent bin: Cell wall organisation > hemicellulose > arabinogalactan > biosynthesis
